Nucleotides and nucleic acids in Arcobacter thereius LMG 24486
Subsystem of EMBL GEMs Arcobacter thereius LMG 24486, a genome-scale metabolic model of Arcobacter thereius LMG 24486. It holds 4 reactions and 5 genes.
The model file names no subsystems; reactions are grouped by the subsystem or pathway that their identifiers have in BiGG, VMH, KEGG or MetaCyc, so a group may be only a fragment of its pathway.

1. 3  nucleotidase  3  AMP, EC 3.1.3.6
   H2O + 3'-AMP => Adenosine + Phosphate  (cytosol)
   Genes: WP_066181339.1

2. Deoxycytidine kinase, EC 2.7.1.145, 2.7.1.213, 2.7.1.74
   ATP + Deoxycytidine => ADP + DCMP + H+  (cytosol)

3. Phosphoribosylformylglycinamidine synthase, EC 6.3.5.3
   ATP + N2-Formyl-N1-(5-phospho-D-ribosyl)glycinamide + L-Glutamine + H2O => ADP + 2-(Formamido)-N1-(5-phospho-D-ribosyl)acetamidine + L-Glutamate + 2 H+ + Phosphate  (cytosol)
   Genes: WP_066180726.1 and WP_066180731.1 and WP_066390138.1

4. Phosphoribosylaminoimidazole synthetase, EC 6.3.3.1
   ATP + 2-(Formamido)-N1-(5-phospho-D-ribosyl)acetamidine => ADP + 5-amino-1-(5-phospho-D-ribosyl)imidazole + H+ + Phosphate  (cytosol)
   Genes: WP_066185304.1